A KEGG organism pathway
Organism: Desulfovibrio ferrophilus (Prokaryotes > Bacteria > Thermodesulfobacteriota > Desulfovibrio)
Projected from a reference pathway through KEGG orthologs, so not all of it need apply to this organism.

[Reactions]
Hydrogen selenide => Selenophosphoric acid. ATP + Hydrogen selenide + H2O <=> AMP + Selenophosphoric acid + Orthophosphate (R03595, EC 2.7.9.3). Catalysed by selenide, water dikinase: DFE_0419.
L-Seryl-tRNA(Sec) + Selenophosphoric acid => L-Selenocysteinyl-tRNA(Sec). L-Seryl-tRNA(Sec) + Selenophosphoric acid <=> L-Selenocysteinyl-tRNA(Sec) + Orthophosphate (R08219, EC 2.9.1.1). Catalysed by L-seryl-tRNA(Ser) seleniumtransferase: DFE_1691.
Selenate => Adenylyl selenate. ATP + Selenate <=> Diphosphate + Adenylyl selenate (R04929, EC 2.7.7.4). Catalysed by sulfate adenylyltransferase: DFE_1762, DFE_2054.
Selenohomocysteine => L-Selenomethionine. Selenohomocysteine + 5-Methyltetrahydropteroyltri-L-glutamate <=> L-Selenomethionine + Tetrahydropteroyltri-L-glutamate (R09365, EC 2.1.1.13). Catalysed by 5-methyltetrahydrofolate--homocysteine methyltransferase: DFE_1142; methionine synthase / methylenetetrahydrofolate reductase (NADH): DFE_1625.
L-Selenomethionine => Selenomethionyl-tRNA(Met). ATP + L-Selenomethionine + tRNA(Met) <=> AMP + Diphosphate + Selenomethionyl-tRNA(Met) (R04773, EC 6.1.1.10). Catalysed by methionyl-tRNA synthetase: DFE_0339.
Selenite => Hydrogen selenide. Hydrogen selenide + 3 NADP+ + 3 H2O <=> Selenite + 3 NADPH + 5 H+ (R03596, EC 1.8.1.9). Catalysed by thioredoxin reductase (NADPH): DFE_1106, DFE_2331.
Methylselenic acid => Methaneselenol. 2 NADPH + 2 H+ + Methylselenic acid <=> 2 NADP+ + 2 H2O + Methaneselenol (R09372, EC 1.8.1.9). Catalysed by thioredoxin reductase (NADPH): DFE_1106, DFE_2331.

Name of this pathway: Selenocompound metabolism - Desulfovibrio ferrophilus
KEGG pathway dfl00450
Class: Metabolism > Metabolism of other amino acids
